Aeromonas_bestiarum_S9_bc9__testmultiplegenomes_RAST_fbamodel_SEED_model (TheMEMOLab/SalmonMicrobialGenomeAtlas_SMGA): Propanoate metabolism
Organism: Aeromonas bestiarum
10 reactions and 15 genes.
The model file names no subsystems; reactions are grouped by the subsystem or pathway that their identifiers have in BiGG, VMH, KEGG or MetaCyc, so a group may be only a fragment of its pathway.

- CoA + 2-Oxobutyrate <=> Formate + Propionyl-CoA in the cytosol_0. propanoyl CoA formate C propanoyltransferase (EC 2.3.1.-, 2.3.1.54), encoded by Aeromonas_bestiarum_S9_bc9__testmultiplegenomes.RAST.CDS.1119 or Aeromonas_bestiarum_S9_bc9__testmultiplegenomes.RAST.CDS.623.
- Phosphate + Propionyl-CoA <=> CoA + Propionyl phosphate in the cytosol_0. propanoyl CoA phosphate propanoyltransferase (EC 2.3.1.-, 2.3.1.222, 2.3.1.8), encoded by Aeromonas_bestiarum_S9_bc9__testmultiplegenomes.RAST.CDS.2777.
- H2O + Oxaloacetate + Propionyl-CoA => CoA + H+ + 2-Methylcitrate in the cytosol_0. propanoyl CoA oxaloacetate C propanoyltransferase thioester hydrolysing 1 carboxyethyl forming (EC 2.3.3.5, 4.1.3.31), encoded by Aeromonas_bestiarum_S9_bc9__testmultiplegenomes.RAST.CDS.1350.
- 2-Methylcitrate <=> H2O + cis-2-Methylaconitate in the cytosol_0. 2-Hydroxybutane-1,2,3-tricarboxylate hydro-lyase (EC 4.2.1.79), encoded by Aeromonas_bestiarum_S9_bc9__testmultiplegenomes.RAST.CDS.1348.
- Methylisocitrate <=> H2O + cis-2-Methylaconitate in the cytosol_0. (2S,3R)-3-Hydroxybutane-1,2,3-tricarboxylate hydro-lyase (EC 4.2.1.99), encoded by Aeromonas_bestiarum_S9_bc9__testmultiplegenomes.RAST.CDS.4138.
- Glycerone-phosphate => Phosphate + 2-Oxopropanal in the cytosol_0. glycerone phosphate phosphate lyase methylglyoxal forming (EC 4.2.3.3), encoded by Aeromonas_bestiarum_S9_bc9__testmultiplegenomes.RAST.CDS.4162.
- NADPH + H+ + 2-Oxopropanal <=> NADP + Acetol in the cytosol_0. aldose reductase (methylglyoxal) (EC 1.1.1.-), encoded by Aeromonas_bestiarum_S9_bc9__testmultiplegenomes.RAST.CDS.3875 or Aeromonas_bestiarum_S9_bc9__testmultiplegenomes.RAST.CDS.3195.
- Methylisocitrate <=> Pyruvate + Succinate in the cytosol_0. 2S 3R 3 hydroxybutane 1 2 3 tricarboxylate pyruvate lyase succinate forming (EC 4.1.3.30), encoded by Aeromonas_bestiarum_S9_bc9__testmultiplegenomes.RAST.CDS.1351.
- CoA + Propionyladenylate => AMP + H+ + Propionyl-CoA in the cytosol_0. Propionyladenylate CoA propionyltransferase (EC 6.2.1.1, 6.2.1.17), encoded by Aeromonas_bestiarum_S9_bc9__testmultiplegenomes.RAST.CDS.142 or Aeromonas_bestiarum_S9_bc9__testmultiplegenomes.RAST.CDS.141 or Aeromonas_bestiarum_S9_bc9__testmultiplegenomes.RAST.CDS.140.
- NADH + H+ + Propanal <=> NAD + Optal in the cytosol_0. Propane-1,3-diol:NAD+ 1-oxidoreductase (EC 1.1.1.1, 1.1.1.202), encoded by Aeromonas_bestiarum_S9_bc9__testmultiplegenomes.RAST.CDS.934 or Aeromonas_bestiarum_S9_bc9__testmultiplegenomes.RAST.CDS.2098.